Cytosolic sensors of pathogen-associated DNA

Organism: Xenopus tropicalis
Source: Reactome R-XTR-1834949; GO: positive regulation of type I interferon production (GO:0032481)

Inferred computationally, by protein orthology, from the curated human pathway; names of forms and residue numbers follow that pathway's proteins.

PMID: 23706668, 23706667, 21533068

Parent pathway: Innate Immune System
Child pathways:
- DEx/H-box helicases activate type I IFN and inflammatory cytokines production
- STING mediated induction of host immune responses
- LRR FLII-interacting protein 1 (LRRFIP1) activates type I IFN production

Steps:

Step 1. MRE11 binds cytosolic DNA
Reaction: mre11 + dsDNA → MRE11:dsDNA
Location: cytosol
Where:
  dsDNA = deoxyribonucleic acid
  MRE11:dsDNA = complex of mre11, dsDNA
PMID: 23388631

Genes (sub-pathways included) (10): ctnnb1, ddx41, dhx36, dhx9, irf7, mre11, myd88, stat6, sting1, tbk1